# Amino acid metabolism > biosynthesis > aspartate family > asparagine

Organism: Dioscorea dumetorum
Source: MapMan bin assignment (PLAZA 5.0)

Amino acid metabolism > biosynthesis > aspartate family > asparagine > glutamine-dependent asparagine synthetase (4):
- DDU173G0001
- DDU174G0028
- DDU407G0257
- DDU550G0487

Amino acid metabolism > biosynthesis > aspartate family > asparagine > L-asparaginase (6):
- DDU077G0012
- DDU077G0015
- DDU138G0015
- DDU409G0035
- DDU411G0008
- DDU473G0123

Amino acid metabolism > biosynthesis > aspartate family > asparagine > asparagine aminotransaminase (2):
DDU272G0507, DDU323G0017

Identifier: 4.1.2.1
Parent bin: Amino acid metabolism > biosynthesis > aspartate family
Child terms with annotated genes: Amino acid metabolism > biosynthesis > aspartate family > asparagine > glutamine-dependent asparagine synthetase (4); Amino acid metabolism > biosynthesis > aspartate family > asparagine > L-asparaginase (6); Amino acid metabolism > biosynthesis > aspartate family > asparagine > asparagine aminotransaminase (2)
